Pathway: Sphingolipid metabolism - Nymphaea colorata (blue-petal water lily)
KEGG pathway ncol00600
Organism: Nymphaea colorata (blue-petal water lily) (Eukaryotes > Plants > Basal angiosperms > Water-lily family)
The steps and any description are KEGG's general ones. This genome's genes are matched to them by orthology.
Class: Metabolism > Lipid metabolism

## Sphingosine biosynthesis (module M00099, complete in this genome)
1) Palmitoyl-CoA => 3-Dehydrosphinganine. Palmitoyl-CoA + L-Serine <=> 3-Dehydrosphinganine + CoA + CO2 (R01281, EC 2.3.1.50). Catalysed by serine palmitoyltransferase: 116262527, 116257769.
2) 3-Dehydrosphinganine => Sphinganine. Sphinganine + NADP+ <=> 3-Dehydrosphinganine + NADPH + H+ (R02978, EC 1.1.1.102). Catalysed by 3-dehydrosphinganine reductase: 116267644.
3) Sphinganine => Dihydroceramide. Acyl-CoA + Sphinganine <=> CoA + Dihydroceramide (R06517, EC 2.3.1.291). Catalysed by ceramide synthase: 116258655.
4) Dihydroceramide => N-Acylsphingosine. Dihydroceramide + 2 Ferrocytochrome b5 + Oxygen + 2 H+ <=> N-Acylsphingosine + 2 Ferricytochrome b5 + 2 H2O (R06519, EC 1.14.19.17). Catalysed by sphingolipid 4-desaturase/C4-monooxygenase: 116249731.
5) N-Acylsphingosine => Sphingosine. N-Acylsphingosine + H2O <=> Fatty acid + Sphingosine (R01494, EC 3.5.1.23). Catalysed by neutral ceramidase: 116256667.

## Sphingosine degradation (module M00100, complete in this genome)
1) Sphingosine => Sphingosine 1-phosphate. Sphingosine + ATP <=> Sphingosine 1-phosphate + ADP (R01926, EC 2.7.1.91). Catalysed by sphingosine kinase: 116267349.
2) Sphingosine 1-phosphate => Ethanolamine phosphate. Sphingosine 1-phosphate <=> Ethanolamine phosphate + Hexadecenal (R06516, EC 4.1.2.27). Catalysed by sphinganine-1-phosphate aldolase: 116249107.

## Further reactions
  Dihydroceramide => Sphinganine. Dihydroceramide + H2O <=> Fatty acid + Sphinganine (R06518, EC 3.5.1.23). Catalysed by dihydroceramidase: 116263308, 116254329; neutral ceramidase: 116256667.
  Sphinganine => Sphinganine 1-phosphate. ATP + Sphinganine <=> ADP + Sphinganine 1-phosphate (R02976, EC 2.7.1.91). Catalysed by sphingosine kinase: 116267349.
  Sphinganine 1-phosphate => Ethanolamine phosphate. Sphinganine 1-phosphate <=> Ethanolamine phosphate + Hexadecanal (R02464, EC 4.1.2.27). Catalysed by sphinganine-1-phosphate aldolase: 116249107.
  Sphinganine => Phytosphingosine. Sphinganine + 2 Ferrocytochrome b5 + Oxygen + 2 H+ <=> Phytosphingosine + 2 Ferricytochrome b5 + H2O (R06525, EC 1.14.18.5). Catalysed by sphinganine C4-monooxygenase: 116248475, 116248508.
  Phytoceramide => Phytosphingosine. Phytoceramide + H2O <=> Fatty acid + Phytosphingosine (R06528, EC 3.5.1.23). Catalysed by neutral ceramidase: 116256667.
  Dihydroceramide => Phytoceramide. Dihydroceramide + 2 Ferrocytochrome b5 + Oxygen + 2 H+ <=> Phytoceramide + 2 Ferricytochrome b5 + H2O (R06526, EC 1.14.18.5). Catalysed by sphinganine C4-monooxygenase: 116248475, 116248508.
  N-Acylsphingosine => Ceramide 1-phosphate. ATP + N-Acylsphingosine <=> ADP + Ceramide 1-phosphate (R01495, EC 2.7.1.138). Catalysed by ceramide kinase: 116253086.
  Digalactosylceramide => Galactosylceramide. Digalactosylceramide + H2O <=> Galactosylceramide + D-Galactose (R04019, EC 3.2.1.22). Catalysed by alpha-galactosidase: 116262350, 116264014, 116248137.
  Glucosylceramide => N-Acylsphingosine. Glucosylceramide + H2O <=> D-Glucose + N-Acylsphingosine (R01498, EC 3.2.1.45). Catalysed by non-lysosomal glucosylceramidase: 116252579, 116263650, 116265076, 116265547.
  Lactosylceramide => Glucosylceramide. Lactosylceramide + H2O <=> Glucosylceramide + D-Galactose (R03355, EC 3.2.1.23). Catalysed by beta-galactosidase: 116251061; beta-galactosidase: 116256817.
  Gangliotriaosylceramide-II3 sulfate => Lactosylceramide sulfate. Gangliotriaosylceramide-II3 sulfate + H2O <=> Lactosylceramide sulfate + N-Acetyl-D-galactosamine (R12963, EC 3.2.1.52). Catalysed by hexosaminidase: 116256204, 116245495, 116245496, 116268047, 116258719.
  Globoside => alpha-D-Galactosyl-(1->4)-beta-D-galactosyl-(1->4)-beta-D-glucosyl-(1<->1)-ceramide. alpha-D-Galactosyl-(1->4)-beta-D-galactosyl-(1->4)-beta-D-glucosyl-(1<->1)-ceramide + N-Acetyl-D-galactosamine <=> Globoside + H2O (R04184, EC 3.2.1.52). Catalysed by hexosaminidase: 116256204, 116245495, 116245496, 116268047, 116258719.
  alpha-D-Galactosyl-(1->4)-beta-D-galactosyl-(1->4)-beta-D-glucosyl-(1<->1)-ceramide => Lactosylceramide. alpha-D-Galactosyl-(1->4)-beta-D-galactosyl-(1->4)-beta-D-glucosyl-(1<->1)-ceramide + H2O <=> D-Galactose + Lactosylceramide (R03618, EC 3.2.1.22). Catalysed by alpha-galactosidase: 116262350, 116264014, 116248137.
  D-Galactosyl-N-acetyl-D-galactosaminyl-(N-acetylneuraminyl)-D-galactosyl-D-glucosylceramide => N-Acetyl-D-galactosaminyl-(N-acetylneuraminyl)-D-galactosyl-D-glucosylceramide. D-Galactosyl-N-acetyl-D-galactosaminyl-(N-acetylneuraminyl)-D-galactosyl-D-glucosylceramide + H2O <=> N-Acetyl-D-galactosaminyl-(N-acetylneuraminyl)-D-galactosyl-D-glucosylceramide + D-Galactose (R04633, EC 3.2.1.23). Catalysed by beta-galactosidase: 116256817.
  N-Acetyl-D-galactosaminyl-(N-acetylneuraminyl)-D-galactosyl-D-glucosylceramide => GM3. N-Acetyl-D-galactosaminyl-(N-acetylneuraminyl)-D-galactosyl-D-glucosylceramide + H2O <=> GM3 + N-Acetyl-D-galactosamine (R04586, EC 3.2.1.52). Catalysed by hexosaminidase: 116256204, 116245495, 116245496, 116268047, 116258719.
  GA1 => GA2. GA1 + H2O <=> GA2 + D-Galactose (R05112, EC 3.2.1.23). Catalysed by beta-galactosidase: 116256817.
  GA2 => Lactosylceramide. GA2 + H2O <=> Lactosylceramide + N-Acetyl-D-galactosamine (R03492, EC 3.2.1.52). Catalysed by hexosaminidase: 116256204, 116245495, 116245496, 116268047, 116258719.
  D-Glucosylsphingosine => Sphingosine. D-Glucosylsphingosine + H2O <=> D-Glucose + Sphingosine (R13178, EC 3.2.1.45). Catalysed by non-lysosomal glucosylceramidase: 116252579, 116263650, 116265076, 116265547.

## Other genes on the map
  116248732: uncharacterized protein LOC116248732 [K12382]

## Modules complete in this genome
  Sphingosine biosynthesis (M00099)
  Sphingosine degradation (M00100)
  Ceramide biosynthesis (M00094)
